Organism: Chinchilla lanigera. Proteins placed by automatic annotation (unreviewed entries).

Sub-pathway: protoheme from protoporphyrin-IX
Step 1 of 1: protoporphyrin ferrochelatase (EC 4.98.1.1). Genes: FECH (A0A8C2VSM8)
  heme b + 2 H(+) = protoporphyrin IX + Fe(2+) [RHEA:22584]

Pathway: protoheme biosynthesis (porphyrin-containing compound metabolism) in Chinchilla lanigera.
